Phosphatidylethanolamine biosynthesis in Cohnella candida

Class: Phospholipid metabolism. Proteins placed by automatic annotation (unreviewed entries).

Sub-pathway: phosphatidylethanolamine from CDP-diacylglycerol
Step 2 of 2: phosphatidylserine decarboxylase (EC 4.1.1.65). Genes: psd (EAV92_01815, A0A3G3JT75)
  a 1,2-diacyl-sn-glycero-3-phospho-L-serine + H(+) = a 1,2-diacyl-sn-glycero-3-phosphoethanolamine + CO2 [RHEA:20828]
